Organism: Oropetium thomaeum
Source: MapMan bin assignment (PLAZA 5.0)

Genes assigned to this bin (1):
- Ot_Chr4_gn35350

MapMan bin: Lipid metabolism > lipid degradation > phospholipase activities > phospholipase D activities > phospholipase D (PLD-beta/gamma)
Identifier: 5.7.2.4.2
Parent bin: Lipid metabolism > lipid degradation > phospholipase activities > phospholipase D activities
